Galactose metabolism in Staphylothermus hellenicus DSM 12710

Class: Carbohydrate metabolism. Proteins placed by automatic annotation (unreviewed entries).

Other members. Genes: Shell_1317 (D7D9G4)
